Organism: Homo sapiens
Modification: phosphorylation
Evidence: text mining, prediction, high-throughput screens or automatic expansion of pathway diagrams; not curated as such by hand; the effect may be indirect

Proteins and sites reported downstream:
1. APP: Ser730 [REACH, Sparser; PMID 27776132]
2. CLDN4: Thr189 [REACH, Sparser; PMID 17678893, 18786529]; Ser194 [REACH, Sparser; PMID 17678893, 18786529]
3. FGFR2: Ser780 [Sparser; PMID 31146385]
4. FXYD1: Ser83 [Sparser; PMID 23612119]; Ser88 [Sparser; PMID 23612119]
5. GJA1: Ser262 [REACH; PMID 21763271, 23882217]
6. INSR: Thr1187 [REACH, Sparser; PMID 28551355, 33411692]
7. IRS1: Ser307 [REACH; PMID 22046423]; Ser1101 [REACH; PMID 22046423]
8. KRT8: Ser9 [REACH; PMID 20350291]; Ser24 [REACH; PMID 20350291]
9. LCK: Ser166 [Sparser; PMID 12967635]
10. NOS3: Ser1171 [REACH, Sparser; PMID 20350291]
11. NRIP1: Ser102 [Sparser; PMID 19945409, 25066731]
12. PDPK1: Ser241 [Sparser; PMID 19168130]
13. PRKCD: Thr507 [Reactome]; Ser645 [Reactome]; Ser664 [Reactome]
14. [this protein]: Thr566 [RLIMS-P, Reactome; PMID 11964154]; Thr710 [Reactome]
15. PSD: Ser170 [Sparser; PMID 31784636]
16. PTK2: Tyr577 [REACH; PMID 29439667]
17. PXN: Ser178 [REACH; PMID 28214467]
18. RHOA: Ser188 [REACH; PMID 24191200]
19. STAT3: Tyr705 [REACH, Sparser; PMID 21480396]
20. TBXA2R: Ser331 [NCI-PID; PMID 11516166, 14530262, 17466390, 9560198, 9915793]; Thr337 [NCI-PID; PMID 11015313, 11516166, 14530262, 15100160, 16956790, 17466390, 7961988, 9054415, 9560198, 9915793]
21. TJP1: Ser168 [REACH, Sparser; PMID 20139694, 23967087, 24727247]
22. TRAF2: Thr117 [REACH, Sparser; PMID 23754945]
23. VASP: Ser157 [Sparser; PMID 20044140]

Upstream protein: PRKCE
Protein name: Protein kinase C epsilon type